Gamma-glutamyl cycle for the biosynthesis and degradation of glutathione
Danio rerio pathway, WikiPathways WP4518
This pathway was inferred from Homo sapiens pathway WP4518.gpml (WP4518_r141741) with a 100.0% conversion rate.
Classified as: autosomal recessive disease; glutathione metabolic pathway; glutathione biosynthetic pathway; disease pathway; metabolic acidosis; amino acid metabolic pathway; gamma-glutamyl transpeptidase deficiency; hemolytic anemia; glutathionuria disease pathway

This pathway shows diseases related to the biosynthesis and degradation of glutathione. Diseases resulting from an enzyme deficiency are highlighted in pink. The four genetic defects, causing the diseases, are all inherited as autosomal recessive traits. All patients with gamma-glutamylcysteine synthetase deficiency are diagnosed with hemolytic anemia. Glutathione synthetase deficiency is classified in mild, moderate and severe. Patient diagnosed with mild glutathione synthetase deficiency suffer from hemolytic anemia only, while patient with the moderate and severe form show neurological symptoms, metabolic acidosis and bacterial infections as well. This pathway was inspired by Chapter 42 of the book of Blau (ISBN 3642403360 (978-3642403361)).

Steps of the pathway:
- ggt1l2.1 -> [Leukotriene] (dashed line)
- dpep1 -> [Leukotriene] (dashed line)
- Glutathione => L-gamma-glutamyl amino acid (also taking part, side not shown in the drawing: Amino acid; catalysed by ggt1l2.1; linked disease: Glutathionuria; Rhea 23905; PMID 16618936)
- Glutathione => Cysteinylglycine + Glutamate (Rhea 28808; PMID 8099811)
- L-gamma-glutamyl amino acid => 5-Oxoproline + Amino acid (catalysed by ggctb; Rhea 20506; PMID 18515354)
- 5-Oxoproline + ATP => Glutamate + ADP (catalysed by oplah; linked disease: Oxoprolinuria; Rhea 10349; PMID 5289242)
- Glutamate + Cysteine + ATP => Gamma-glutamylcysteine + ADP (catalysed by gclc; linked disease: Gamma-glutamylcysteine synthetase deficiency; Rhea 13286)
- Gamma-glutamylcysteine + Glycine + ATP => Glutathione + ADP (catalysed by gss; linked disease: Glutathione synthetase deficiency; Rhea 13558; PMID 8810901)
- Cysteinylglycine => Cysteine + Glycine (catalysed by dpep1; linked disease: Cysteinylglycinase deficiency; Rhea 60521)

Gene products (6): ggt1l2.1, gss, oplah, ggctb, gclc, dpep1

Small molecules: Glutamate, Glycine, L-gamma-glutamyl amino acid, ATP, ADP, Amino acid, Cysteine, Glutathione, 5-Oxoproline, Gamma-glutamylcysteine, Cysteinylglycine

Linked pathways: Leukotriene
Diagram labels: Legend; Disease; Conversion; Metabolite; Catalysis; Protein; Connection to disease; Pathway
References:
- Beutler E et al. (1990) Gamma-glutamylcysteine synthetase deficiency and hemolytic anemia. Blood. PMID 2294991
- Schulman JD et al. (1975) Glutathionuria: inborn error of metabolism due to tissue deficiency of gamma-glutamyl transpeptidase. Biochem Biophys Res Commun. PMID 238530
- Meister A (1974) The gamma-glutamyl cycle. Diseases associated with specific enzymedeficiencies. Ann Intern Med. PMID 4152527
- Beutler E et al. (1999) The molecular basis of a case of gamma-glutamylcysteine synthetase deficiency. Blood. PMID 10515893
- Okada T et al. (2006) Crystal structures of gamma-glutamyltranspeptidase from Escherichia coli, a key enzyme in glutathione metabolism, and its reaction intermediate. Proc Natl Acad Sci U S A. PMID 16618936
- Blau et al. (2014) Physician's Guidee to the Diagnosis, Treatment, and Follow-Up of Inherited Metabolic Diseases' ISBN 978-3-64240337-8. PMID 9783642403361
- Ristoff E et al. (2001) Long-term clinical outcome in patients with glutathione synthetase deficiency. J Pediatr. PMID 11445798
- Oakley AJ et al. (2008) The identification and structural characterization of C7orf24 as gamma-glutamyl cyclotransferase. An essential enzyme in the gamma-glutamyl cycle. J Biol Chem. PMID 18515354
- Hanigan MH et al. (1993) Extracellular glutathione is a source of cysteine for cells that express gamma-glutamyl transpeptidase. Biochemistry. PMID 8099811
- Larsson A et al. (1981) 5-oxoprolinuria due to hereditary 5-oxoprolinase deficiency in two brothers--a new inborn error of the gamma-glutamyl cycle. Acta Paediatr Scand. PMID 6113726
- Manning NJ et al. (1994) Prenatal diagnosis of glutathione synthase deficiency. Prenat Diagn. PMID 7937585
- Njålsson R et al. (2005) Genotype, enzyme activity, glutathione level, and clinical phenotype in patients with glutathione synthetase deficiency. Hum Genet. PMID 15717202
- Darin N et al. (2018) γ-glutamyl transpeptidase deficiency caused by a large homozygous intragenic deletion in GGT1. Eur J Hum Genet. PMID 29483667
- Hara T et al. (1996) A pseudo-michaelis quaternary complex in the reverse reaction of a ligase: structure of Escherichia coli B glutathione synthetase complexed with ADP, glutathione, and sulfate at 2.0 A resolution. Biochemistry. PMID 8810901
- Wellner VP et al. (1974) Glutathione synthetase deficiency, an inborn error of metabolism involving the gamma-glutamyl cycle in patients with 5-oxoprolinuria (pyroglutamic aciduria). Proc Natl Acad Sci U S A. PMID 4152248
- Van der Werf P et al. (1971) Enzymatic conversion of 5-oxo-L-proline (L-pyrrolidone carboxylate) to L-glutamate coupled with cleavage of adenosine triphosphate to adenosine diphosphate, a reaction in the -glutamyl cycle. Proc Natl Acad Sci U S A. PMID 5289242
- Henderson MJ et al. (1993) 5-Oxoprolinuria associated with 5-oxoprolinase deficiency; further evidence that this is a benign disorder. J Inherit Metab Dis. PMID 8127060